pyruvate fermentation to ethanol II in Roseitalea porphyridii
Subsystem of Roseitalea-porphyridii (paromita98/RECONSTRUCTION-OF-GENOME-SCALE-METABOLIC-MODEL), a genome-scale metabolic model of Roseitalea porphyridii. It holds 18 reactions and 5 genes.

1. pyruvate:thiamin diphosphate acetaldehydetransferase (decarboxylating), EC 2.2.1.6, 4.1.3.18
   H+ + Pyruvate + TPP → CO2 + 2-Hydroxyethyl-ThPP  (cytosol)
   Genes: (NZ_CP036532_1_2675862_2674126 or NZ_CP036532_1_3106745_3105153) and NZ_CP036532_1_907990_908997
   KEGG R00014; MetaNetX MNXR102428

2. Ethanol:NAD+ oxidoreductase, EC 1.1.1.1
   NAD + Ethanol ⇌ H+ + NADH + Acetaldehyde  (cytosol)
   Genes: NZ_CP036532_1_1157772_1158878
   KEGG R00754; MetaNetX MNXR95725

3. Glycerol:NAD+ oxidoreductase, EC 1.1.1.1
   NAD + Glycerol ⇌ H+ + NADH + D-Glyceraldehyde  (cytosol)
   Genes: NZ_CP036532_1_1157772_1158878
   KEGG R01036; MetaNetX MNXR95709

4. Retinol:NAD+ oxidoreductase, EC 1.1.1.105
   NAD + Retinol ⇌ H+ + NADH + Retinal  (cytosol)
   Genes: NZ_CP036532_1_1157772_1158878 or NZ_CP036532_1_3197642_3196818
   KEGG R02124; MetaNetX MNXR103439

5. Propane-1,3-diol:NAD+ 1-oxidoreductase, EC 1.1.1.1
   H+ + NADH + Propanal ⇌ NAD + Optal  (cytosol)
   Genes: NZ_CP036532_1_1157772_1158878
   KEGG R02377; MetaNetX MNXR95727

6. Phenylethylalcohol:NAD+ oxidoreductase, EC 1.1.1.1
   NAD + 2-phenylethanol ⇌ H+ + NADH + alpha-Tolualdehyde  (cytosol)
   Genes: NZ_CP036532_1_1157772_1158878
   KEGG R02611; MetaNetX MNXR95722

7. 4-Hydroxyphenylethanol:NAD+ oxidoreductase, EC 1.1.1.1
   NAD + Tyrosol ⇌ H+ + NADH + 4-Hydroxyphenylacetaldehyde  (cytosol)
   Genes: NZ_CP036532_1_1157772_1158878
   KEGG R04304; MetaNetX MNXR108795

8. rxn03282, EC 1.1.1.1
   NAD + 5beta-Cholestane-3alpha,7alpha,26-triol ⇌ H+ + NADH + 3alpha,7alpha-Dihydroxy-5beta-cholestan-26-al  (cytosol)
   Genes: NZ_CP036532_1_1157772_1158878
   KEGG R04805; MetaNetX MNXR109129

9. 3,4-Dihydroxyphenylethyleneglycol:NAD+ oxidoreductase, EC 1.1.1.1
   NAD + 3,4-Dihydroxyphenylethyleneglycol ⇌ H+ + NADH + 3,4-Dihydroxymandelaldehyde  (cytosol)
   Genes: NZ_CP036532_1_1157772_1158878
   KEGG R04880; MetaNetX MNXR94833

10. 3-Methylbutanol:NAD(P) oxidoreductase, EC 1.1.1.1
   NAD + Isoamyl alcohol ⇌ H+ + NADH + 3-Methylbutanal  (cytosol)
   Genes: NZ_CP036532_1_1157772_1158878
   MetaNetX MNXR95720

11. 1-hydroxymethylnaphthalene:NAD+ oxidoreductase, EC 1.1.1.1
   NAD + 1-Naphthalenemethanol ⇌ H+ + NADH + 1-Naphthaldehyde  (cytosol)
   Genes: NZ_CP036532_1_1157772_1158878
   KEGG R06917; MetaNetX MNXR110642

12. (2-naphthyl)methanol:NAD+ oxidoreductase, EC 1.1.1.1
   NAD + (2-Naphthyl)methanol ⇌ H+ + NADH + 2-Naphthaldehyde  (cytosol)
   Genes: NZ_CP036532_1_1157772_1158878
   KEGG R06927; MetaNetX MNXR110652

13. Trichloroethanol:NAD+ oxidoreductase, EC 1.1.1.1
   H+ + NADH + Chloral hydrate → H2O + NAD + Trichloroethanol  (cytosol)
   Genes: NZ_CP036532_1_1157772_1158878
   KEGG R07105; MetaNetX MNXR110813

14. alcophosphamide:NAD+ oxidoreductase, EC 1.1.1.1
   H+ + NADH + Aldophosphamide ⇌ NAD + Alcophosphamide  (cytosol)
   Genes: NZ_CP036532_1_1157772_1158878
   KEGG R08281; MetaNetX MNXR111836

15. 2-phenyl-1,3-propanediol monocarbamate:NAD+ oxidoreductase, EC 1.1.1.1
   NAD + 2-Phenyl-1,3-propanediol monocarbamate ⇌ H+ + NADH + 3-Carbamoyl-2-phenylpropionaldehyde  (cytosol)
   Genes: NZ_CP036532_1_1157772_1158878
   KEGG R08306; MetaNetX MNXR111858

16. 4-hydroxy-5-phenyltetrahydro-1,3-oxazin-2-one:NAD+ oxidoreductase, EC 1.1.1.1
   NAD + 4-Hydroxy-5-phenyltetrahydro-1,3-oxazin-2-one ⇌ H+ + NADH + 5-Phenyl-1,3-oxazinane-2,4-dione  (cytosol)
   Genes: NZ_CP036532_1_1157772_1158878
   KEGG R08310; MetaNetX MNXR111862

17. trans-3-Chloro-2-propene-1-ol:NAD+ oxidoreductase, EC 1.1.1.1
   NAD + trans-3-Chloro-2-propene-1-ol ⇌ H+ + NADH + 3-Chloroallyl aldehyde  (cytosol)
   Genes: NZ_CP036532_1_1157772_1158878
   KEGG R05233; MetaNetX MNXR109409

18. cis-3-Chloro-2-propene-1-ol:NAD+ oxidoreductase, EC 1.1.1.1
   NAD + cis-3-Chloro-2-propene-1-ol ⇌ H+ + NADH + cis-3-Chloroallyl aldehyde  (cytosol)
   Genes: NZ_CP036532_1_1157772_1158878
   KEGG R05234; MetaNetX MNXR109410

Genes: NZ_CP036532_1_2675862_2674126, NZ_CP036532_1_3106745_3105153, NZ_CP036532_1_907990_908997, NZ_CP036532_1_1157772_1158878, NZ_CP036532_1_3197642_3196818